Adenosylcobalamin biosynthesis in Pseudomonas syringae

Class: Cofactor biosynthesis. Proteins placed by automatic annotation (unreviewed entries).

Sub-pathway: cob(II)yrinate a,c-diamide from sirohydrochlorin (anaerobic route)
Step 6 of 10: cobalt-precorrin-5B (C(1))-methyltransferase (EC 2.1.1.195). Genes: cbiD (IV01_22775, A0A085V938)
  Co-precorrin-5B + S-adenosyl-L-methionine = Co-precorrin-6A + S-adenosyl-L-homocysteine [RHEA:26285]

Sub-pathway: precorrin-2 from uroporphyrinogen III
Step 1 of 1: uroporphyrinogen-III C-methyltransferase (EC 2.1.1.107); precorrin-2 dehydrogenase (EC 1.3.1.76); sirohydrochlorin ferrochelatase (EC 4.99.1.4). Genes: cysG (IV01_09660, A0A085VLA7)
  uroporphyrinogen III + 2 S-adenosyl-L-methionine = precorrin-2 + 2 S-adenosyl-L-homocysteine + H(+) [RHEA:32459]
  precorrin-2 + NAD(+) = sirohydrochlorin + NADH + 2 H(+) [RHEA:15613]
  siroheme + 2 H(+) = sirohydrochlorin + Fe(2+) [RHEA:24360]

Sub-pathway: cob(II)yrinate a,c-diamide from precorrin-2 (aerobic route)
Step 1 of 10: precorrin-2 C(20)-methyltransferase (EC 2.1.1.130). Genes: IV01_22755 (A0A085V934)
  precorrin-2 + S-adenosyl-L-methionine = precorrin-3A + S-adenosyl-L-homocysteine + H(+) [RHEA:16841]
Step 9 of 10: hydrogenobyrinic acid a,c-diamide synthase (glutamine-hydrolyzing) (EC 6.3.5.9). Genes: cobB (IV01_10210, A0A085VL53)
  hydrogenobyrinate + 2 L-glutamine + 2 ATP + 2 H2O = hydrogenobyrinate a,c-diamide + 2 L-glutamate + 2 ADP + 2 phosphate + 2 H(+) [RHEA:12544]

Sub-pathway: adenosylcobalamin from cob(II)yrinate a,c-diamide
Step 2 of 7: corrinoid adenosyltransferase (EC 2.5.1.17). Genes: IV01_16455 (A0A085VFY3)
  2 cob(II)yrinate a,c diamide + reduced [electron-transfer flavoprotein] + 2 ATP = 2 adenosylcob(III)yrinate a,c-diamide + 2 triphosphate + oxidized [electron-transfer flavoprotein] + 3 H(+) [RHEA:11528]
  2 cob(II)alamin + reduced [electron-transfer flavoprotein] + 2 ATP = 2 adenosylcob(III)alamin + 2 triphosphate + oxidized [electron-transfer flavoprotein] + 3 H(+) [RHEA:28671]
Step 2 of 7: corrinoid adenosyltransferase (EC 2.5.1.17). Genes: IV01_10215 (A0A085VL54)
  2 cob(II)alamin + reduced [electron-transfer flavoprotein] + 2 ATP = 2 adenosylcob(III)alamin + 2 triphosphate + oxidized [electron-transfer flavoprotein] + 3 H(+) [RHEA:28671]
  2 cob(II)yrinate a,c diamide + reduced [electron-transfer flavoprotein] + 2 ATP = 2 adenosylcob(III)yrinate a,c-diamide + 2 triphosphate + oxidized [electron-transfer flavoprotein] + 3 H(+) [RHEA:11528]
Step 5 of 7: adenosylcobinamide-phosphate guanylyltransferase (EC 2.7.7.62); adenosylcobinamide kinase (EC 2.7.1.156). Genes: IV01_10185 (A0A085VL49)
  adenosylcob(III)inamide phosphate + GTP + H(+) = adenosylcob(III)inamide-GDP + diphosphate [RHEA:22712]
  adenosylcob(III)inamide + GTP = adenosylcob(III)inamide phosphate + GDP + H(+) [RHEA:15765]
  adenosylcob(III)inamide + ATP = adenosylcob(III)inamide phosphate + ADP + H(+) [RHEA:15769]
Step 7 of 7: adenosylcobinamide-GDP ribazoletransferase (EC 2.7.8.26). Genes: cobS (IV01_10170, A0A085VL47)
  alpha-ribazole + adenosylcob(III)inamide-GDP = adenosylcob(III)alamin + GMP + H(+) [RHEA:16049]
  alpha-ribazole 5'-phosphate + adenosylcob(III)inamide-GDP = adenosylcob(III)alamin 5'-phosphate + GMP + H(+) [RHEA:23560]

Not placed at a step:
Member: threonine-phosphate decarboxylase (EC 4.1.1.81). Genes: IV01_10195 (A0A085VL50)
  O-phospho-L-threonine + H(+) = (R)-1-aminopropan-2-yl phosphate + CO2 [RHEA:11492]
Other members. Genes: IV01_22750 (A0A085V933), IV01_22760 (A0A085V935), IV01_22770 (A0A085V937), IV01_22780 (A0A085V939), cobD (IV01_10200, A0A085VL51), IV01_07295 (A0A085VNG2)
